AGORA2 Enterococcus faecalis ERR2230105: Phenylalanine metabolism
Organism: Enterococcus faecalis ERR2230105
8 reactions and 8 genes.

reaction | equation | compartment | EC | gene rule | PMID
3-deoxy-D-arabino-heptulosonate 7-phosphate synthetase | D-Erythrose 4-phosphate + H2O + Phosphoenolpyruvate -> 2-Dehydro-3-deoxy-D-arabino-heptonate 7-phosphate + phosphate | cytosol | 4.1.2.15 | ERR2230105.contigs.RAST.CDS.2696 and unknown genes | -
3-dehydroquinate synthase | 2-Dehydro-3-deoxy-D-arabino-heptonate 7-phosphate -> 3-Dehydroquinate + phosphate | cytosol | 4.2.3.4 | ERR2230105.contigs.RAST.CDS.2695 | -
3-dehydroquinate dehydratase, irreversible | 3-Dehydroquinate -> 3-Dehydroshikimate + H2O | cytosol | 4.2.1.10 | ERR2230105.contigs.RAST.CDS.2538 | -
shikimate dehydrogenase | 3-Dehydroshikimate + H+ + NADPH <-> NADP+ + Shikimate | cytosol | 1.1.1.25 | ERR2230105.contigs.RAST.CDS.2697 | -
shikimate kinase | ATP + Shikimate -> ADP + H+ + Shikimate 5-phosphate | cytosol | 2.7.1.71 | ERR2230105.contigs.RAST.CDS.2691 | -
3-phosphoshikimate 1-carboxyvinyltransferase | Phosphoenolpyruvate + Shikimate 5-phosphate <-> 5-O-(1-Carboxyvinyl)-3-phosphoshikimate + phosphate | cytosol | 2.5.1.19 | ERR2230105.contigs.RAST.CDS.2692 | -
chorismate synthase | 5-O-(1-Carboxyvinyl)-3-phosphoshikimate -> chorismate + phosphate | cytosol | 4.2.3.5 | ERR2230105.contigs.RAST.CDS.2694 | -
prephenate dehydratase | H+ + Prephenate -> CO2 + H2O + keto-phenylpyruvate | cytosol | 4.2.1.51 | ERR2230105.contigs.RAST.CDS.2690 | -